# Nucleotide excision repair - Nonlabens ulvanivorans
KEGG pathway nul03420
Organism: Nonlabens ulvanivorans (Prokaryotes > Bacteria > Bacteroidota > Nonlabens)
Derived from the reference map by orthology, which does not show that the pathway is active here.
Only part of this genome's gene assignments is listed here.
Class: Genetic Information Processing > Replication and repair

Genes
* ligA (R1T42_06790): NAD-dependent DNA ligase LigA [K01972; EC 6.5.1.2]
* polA (R1T42_10495): DNA polymerase I [K02335; EC 2.7.7.7]
* R1T42_06195: 3'-5' exonuclease [K03657; EC 5.6.2.4]
* uvrA (R1T42_03675): excinuclease ABC subunit A [K03701]
* uvrA (R1T42_06645): excinuclease ABC subunit A [K03701]
* uvrB (R1T42_04220): excinuclease ABC subunit B [K03702]
* uvrC (R1T42_13200): excinuclease ABC subunit C [K03703]
* mfd (R1T42_13150): transcription-repair coupling factor [K03723; EC 5.6.2.4]
